A KEGG organism pathway
Organism: Acidocella sp. MX-AZ03 (Prokaryotes > Bacteria > Alphaproteobacteria > Acidocella)
Projected from a reference pathway through KEGG orthologs, so not all of it need apply to this organism.

[Reactions]
Glycerol => sn-Glycerol 3-phosphate. ATP + Glycerol <=> ADP + sn-Glycerol 3-phosphate (R00847, EC 2.7.1.30). Catalysed by glycerol kinase: glpK (GT370_15965).
Acyl phosphate + sn-Glycerol 3-phosphate => 1-Acyl-sn-glycerol 3-phosphate. Acyl phosphate + sn-Glycerol 3-phosphate <=> 1-Acyl-sn-glycerol 3-phosphate + Orthophosphate (R12241, EC 2.3.1.275). Catalysed by acyl phosphate:glycerol-3-phosphate acyltransferase: plsY (GT370_04320).
D-Glyceraldehyde <=> D-Glycerate. D-Glyceraldehyde + NAD+ + H2O <=> D-Glycerate + NADH + H+ (R01752, EC 1.2.1.3). Catalysed by aldehyde dehydrogenase (NAD+): GT370_10775, GT370_20390.
D-Glycerate => 2-Phospho-D-glycerate. D-Glycerate + ATP <=> 2-Phospho-D-glycerate + ADP (R08572, EC 2.7.1.165). Catalysed by glycerate 2-kinase: GT370_19790.
Glycerol <=> D-Glyceraldehyde. Glycerol + NADP+ <=> D-Glyceraldehyde + NADPH + H+ (R01041, EC 1.1.1.2). Catalysed by alcohol dehydrogenase (NADP+): GT370_04445.
Acyl-[acyl-carrier protein] => Acyl phosphate. Acyl-[acyl-carrier protein] + Orthophosphate <=> Acyl phosphate + Acyl-carrier protein (R12240, EC 2.3.1.274). Catalysed by phosphate acyltransferase: plsX (GT370_04875).

This pathway is Glycerolipid metabolism - Acidocella sp. MX-AZ03.
KEGG pathway acim00561
Class: Metabolism > Lipid metabolism
